Dimethylallyl diphosphate biosynthesis in Henriciella barbarensis

Class: Isoprenoid biosynthesis. Proteins placed by automatic annotation (unreviewed entries).

Sub-pathway: dimethylallyl diphosphate from (2E)-4-hydroxy-3-methylbutenyl diphosphate
Step 1 of 1: 4-hydroxy-3-methylbut-2-enyl diphosphate reductase (EC 1.17.7.4). Genes: ispH (D1224_03945, A0A399QWI3)
  dimethylallyl diphosphate + 2 oxidized [2Fe-2S]-[ferredoxin] + H2O = (2E)-4-hydroxy-3-methylbut-2-enyl diphosphate + 2 reduced [2Fe-2S]-[ferredoxin] + 2 H(+) [RHEA:24825]
  isopentenyl diphosphate + 2 oxidized [2Fe-2S]-[ferredoxin] + H2O = (2E)-4-hydroxy-3-methylbut-2-enyl diphosphate + 2 reduced [2Fe-2S]-[ferredoxin] + 2 H(+) [RHEA:24488]
